Glutathione biosynthesis in Salinimonas marina

Class: Sulfur metabolism. Proteins placed by automatic annotation (unreviewed entries).

Sub-pathway: glutathione from L-cysteine and L-glutamate
Step 1 of 2: glutamate--cysteine ligase (EC 6.3.2.2). Genes: gshA (IT774_11860, A0A7S9DVT2)
  L-cysteine + L-glutamate + ATP = gamma-L-glutamyl-L-cysteine + ADP + phosphate + H(+) [RHEA:13285]
